Phenylalanine metabolism in Christensenella minuta DSM 22607
Subsystem of AGORA2 Christensenella minuta DSM 22607, a genome-scale metabolic model of Christensenella minuta DSM 22607, version 2.01. It holds 9 reactions and 11 genes.

reaction | equation | compartment | EC | gene rule | PMID
DDPA: 3-deoxy-D-arabino-heptulosonate 7-phosphate synthetase | D-Erythrose 4-phosphate + H2O + Phosphoenolpyruvate -> 2-Dehydro-3-deoxy-D-arabino-heptonate 7-phosphate + phosphate | cytosol | 4.1.2.15 | unknown gene and (BBD37_RS02035 or BBD37_RS02040) and unknown gene | -
DHQS: 3-dehydroquinate synthase | 2-Dehydro-3-deoxy-D-arabino-heptonate 7-phosphate -> 3-Dehydroquinate + phosphate | cytosol | 4.2.3.4 | BBD37_RS02045 | -
DHQTi: 3-dehydroquinate dehydratase, irreversible | 3-Dehydroquinate -> 3-Dehydroshikimate + H2O | cytosol | 4.2.1.10 | BBD37_RS02075 | -
SHK3Dr: shikimate dehydrogenase | 3-Dehydroshikimate + H+ + NADPH <-> NADP+ + Shikimate | cytosol | 1.1.1.25 | BBD37_RS02070 or BBD37_RS13550 | -
SHKK: shikimate kinase | ATP + Shikimate -> ADP + H+ + Shikimate 5-phosphate | cytosol | 2.7.1.71 | BBD37_RS02065 | -
PSCVT: 3-phosphoshikimate 1-carboxyvinyltransferase | Phosphoenolpyruvate + Shikimate 5-phosphate <-> 5-O-(1-Carboxyvinyl)-3-phosphoshikimate + phosphate | cytosol | 2.5.1.19 | BBD37_RS02050 | -
CHORS: chorismate synthase | 5-O-(1-Carboxyvinyl)-3-phosphoshikimate -> chorismate + phosphate | cytosol | 4.2.3.5 | BBD37_RS02055 | -
PHETA1: Phenylalanine Transaminase | 2-Oxoglutarate + L-phenylalanine <-> L-glutamate + keto-phenylpyruvate | cytosol | 2.6.1.1, 2.6.1.42, 2.6.1.5, 2.6.1.57, 2.6.1.58, 2.6.1.9 | unknown gene and BBD37_RS11370 | -
PPNDH: prephenate dehydratase | H+ + Prephenate -> CO2 + H2O + keto-phenylpyruvate | cytosol | 4.2.1.51 | BBD37_RS02060 | -